L-isoleucine biosynthesis in Marinomonas communis

Class: Amino-acid biosynthesis. Proteins placed by automatic annotation (unreviewed entries).

Sub-pathway: 2-oxobutanoate from L-threonine
Step 1 of 1: threonine ammonia-lyase (EC 4.3.1.19). Genes: ilvA (C8D85_1367, A0A4R6X4I6)
  L-threonine = 2-oxobutanoate + NH4(+) [RHEA:22108]

Sub-pathway: L-isoleucine from 2-oxobutanoate
Step 1 of 4: acetolactate synthase (EC 2.2.1.6). Genes: C8D85_2334 (A0A4R6X3F7), C8D85_2335 (A0A4R6X9G7)
  2 pyruvate + H(+) = (2S)-2-acetolactate + CO2 [RHEA:25249]
Step 2 of 4: ketol-acid reductoisomerase (NADP(+)) (EC 1.1.1.86); ketol-acid reductoisomerase [NAD(P)(+)] (EC 1.1.1.383). Genes: ilvC (C8D85_1592, A0A4R6X7X3)
  (2R)-2,3-dihydroxy-3-methylbutanoate + NADP(+) = (2S)-2-acetolactate + NADPH + H(+) [RHEA:22068]
  (2R,3R)-2,3-dihydroxy-3-methylpentanoate + NADP(+) = (S)-2-ethyl-2-hydroxy-3-oxobutanoate + NADPH + H(+) [RHEA:13493]
Step 3 of 4: dihydroxy-acid dehydratase (EC 4.2.1.9). Genes: ilvD (C8D85_3363, A0A4R6X3H1)
  (2R)-2,3-dihydroxy-3-methylbutanoate = 3-methyl-2-oxobutanoate + H2O [RHEA:24809]
  (2R,3R)-2,3-dihydroxy-3-methylpentanoate = (S)-3-methyl-2-oxopentanoate + H2O [RHEA:27694]
Step 4 of 4: branched-chain-amino-acid transaminase (EC 2.6.1.42). Genes: C8D85_1372 (A0A4V3DGC5)
  L-isoleucine + 2-oxoglutarate = (S)-3-methyl-2-oxopentanoate + L-glutamate [RHEA:24801]
  L-leucine + 2-oxoglutarate = 4-methyl-2-oxopentanoate + L-glutamate [RHEA:18321]
  L-valine + 2-oxoglutarate = 3-methyl-2-oxobutanoate + L-glutamate [RHEA:24813]
